Organism: Gordonia iterans. Proteins placed by automatic annotation (unreviewed entries).

Sub-pathway: L-homocysteine from S-adenosyl-L-homocysteine
Step 1 of 1: adenosylhomocysteinase (EC 3.13.2.1). Genes: ahcY (C6V83_15670, A0A2S0KIF7)
  S-adenosyl-L-homocysteine + H2O = L-homocysteine + adenosine [RHEA:21708]

Pathway: L-homocysteine biosynthesis (amino-acid biosynthesis) in Gordonia iterans.
